EMBL GEMs Pseudoalteromonas byunsanensis JCM 12483: Glycine, serine, alanine, and threonine metabolism
Organism: Pseudoalteromonas byunsanensis JCM 12483
3 reactions and 3 genes.
The model file names no subsystems; reactions are grouped by the subsystem or pathway that their identifiers have in BiGG, VMH, KEGG or MetaCyc, so a group may be only a fragment of its pathway.

1. Glycine C acetyltransferase  irreversible (GLYATi), EC 2.3.1.37
   L-2-Amino-3-oxobutanoate + CoA → Acetyl-CoA + Glycine  (cytosol)
   Genes: WP_070991761.1

2. L-allo-Threonine Aldolase (THRA2i), EC 4.1.2.5
   L-Allo-threonine → Acetaldehyde + Glycine  (cytosol)
   Genes: WP_070993256.1 or WP_070993866.1

3. Threonine aldolase (THRAi), EC 4.1.2.5
   L-Threonine → Acetaldehyde + Glycine  (cytosol)
   Genes: WP_070993256.1 or WP_070993866.1